Phosphatidylinositol phosphate biosynthesis in Streptomyces glebosus

Class: Phospholipid metabolism. Proteins placed by automatic annotation (unreviewed entries).

Member. Genes: Sgleb_62880 (A0A640T6U1)
  a CDP-1,2-diacyl-sn-glycerol + 1D-myo-inositol 3-phosphate = a 1,2-diacyl-sn-glycero-3-phospho-(1D-myo-inositol-3-phosphate) + CMP + H(+) [RHEA:60504]
  1,2-di-(9Z-octadecenoyl)-sn-glycero-3-cytidine-5'-diphosphate + 1D-myo-inositol 3-phosphate = 1,2-di-(9Z-octadecenoyl)-sn-glycero-3-phospho-(1D-myo-inositol-3-phosphate) + CMP + H(+) [RHEA:61216]
